Pathway: Nitrogen metabolism - Lysobacter gummosus
KEGG pathway lgu00910
Organism: Lysobacter gummosus (Prokaryotes > Bacteria > other Gammaproteobacteria > Lysobacter)
Genes are placed on KEGG's reference pathway by orthology. The organism may not use every step.
Class: Metabolism > Energy metabolism

[Assimilatory nitrate reduction, nitrate => ammonia (module M00531, complete in this genome)]
(1) Nitrate <=> Nitrite. Nitrite + Acceptor + H2O <=> Nitrate + Reduced acceptor (R00798, EC 1.7.99.-). Catalysed by assimilatory nitrate reductase catalytic subunit: LG3211_2494.
(2) Nitrite => Ammonia. Ammonia + 3 NAD+ + 2 H2O <=> Nitrite + 3 NADH + 3 H+ (R00787, EC 1.7.1.4). Catalysed by nitrite reductase [NAD(P)H] small subunit: nirD (LG3211_2495); nitrite reductase [NAD(P)H] large subunit: nirB (LG3211_2496). Alternatively: Ammonia + 3 NADP+ + 2 H2O <=> Nitrite + 3 NADPH + 3 H+ (R00789, EC 1.7.1.4). Catalysed by nitrite reductase [NAD(P)H] small subunit: nirD; nitrite reductase [NAD(P)H] large subunit: nirB.

[Further reactions]
  Ammonia => L-Glutamine. ATP + L-Glutamate + Ammonia <=> ADP + Orthophosphate + L-Glutamine (R00253, EC 6.3.1.2). Catalysed by glutamine synthetase: glnA (LG3211_0189).
  L-Glutamate <=> Ammonia. L-Glutamate + NAD+ + H2O <=> 2-Oxoglutarate + Ammonia + NADH + H+ (R00243, EC 1.4.1.2). Catalysed by glutamate dehydrogenase: gdhB (LG3211_2689).
  L-Glutamate <=> Ammonia. L-Glutamate + NADP+ + H2O <=> 2-Oxoglutarate + Ammonia + NADPH + H+ (R00248, EC 1.4.1.13). Catalysed by glutamate synthase (NADPH) large chain: LG3211_5216; glutamate synthase (NADPH) small chain: gltD (LG3211_5218).
  L-Glutamine => L-Glutamate. 2 L-Glutamate + NADP+ <=> L-Glutamine + 2-Oxoglutarate + NADPH + H+ (R00114, EC 1.4.1.13). Catalysed by glutamate synthase (NADPH) large chain: LG3211_5216; glutamate synthase (NADPH) small chain: gltD.
  CO2 => HCO3-. HCO3- + H+ <=> CO2 + H2O (R10092, EC 4.2.1.1). Catalysed by carbonic anhydrase: LG3211_2667; carbonic anhydrase: LG3211_2040.
  2-Nitropropane => Nitrite. Ethylnitronate + Oxygen + Reduced FMN <=> Acetaldehyde + Nitrite + FMN + H2O (R00025, EC 1.13.12.16). Catalysed by nitronate monooxygenase: LG3211_0406.

[Other genes on the map]
  LG3211_2497: major Facilitator Superfamily protein [K02575]

[Modules complete in this genome]
  Assimilatory nitrate reduction, nitrate => ammonia (M00531)
